Pyridoxal 5'-phosphate salvage in Rhodopirellula europaea 6C

Class: Cofactor metabolism. Proteins placed by automatic annotation (unreviewed entries).

Sub-pathway: pyridoxal 5'-phosphate from pyridoxine 5'-phosphate
Step 1 of 1: pyridoxal 5'-phosphate synthase (EC 1.4.3.5). Genes: pdxH (RE6C_01219, M2AZN0)
  pyridoxine 5'-phosphate + O2 = pyridoxal 5'-phosphate + H2O2 [RHEA:15149]
  pyridoxamine 5'-phosphate + O2 + H2O = pyridoxal 5'-phosphate + H2O2 + NH4(+) [RHEA:15817]
